Organism: Sutterella wadsworthensis 2_1_59BFAA. Proteins placed by automatic annotation (unreviewed entries).

Sub-pathway: AMP from IMP
Step 1 of 2: adenylosuccinate synthase (EC 6.3.4.4). Genes: purA (HMPREF9465_00350, K1JPA4)
  IMP + L-aspartate + GTP = N(6)-(1,2-dicarboxyethyl)-AMP + GDP + phosphate + 2 H(+) [RHEA:15753]
Step 2 of 2: adenylosuccinate lyase (EC 4.3.2.2). Genes: HMPREF9465_02301 (K1JTQ9)
  N(6)-(1,2-dicarboxyethyl)-AMP = fumarate + AMP [RHEA:16853]
  (2S)-2-[5-amino-1-(5-phospho-beta-D-ribosyl)imidazole-4-carboxamido]succinate = 5-amino-1-(5-phospho-beta-D-ribosyl)imidazole-4-carboxamide + fumarate [RHEA:23920]

Pathway: AMP biosynthesis via de novo pathway (purine metabolism) in Sutterella wadsworthensis 2_1_59BFAA.
